One subsystem of EMBL GEMs Aerococcus sanguinicola CCUG43001, a genome-scale metabolic model of Aerococcus sanguinicola CCUG43001: 88 reactions and 9 genes.
The model file names no subsystems; reactions are grouped by the subsystem or pathway that their identifiers have in BiGG, VMH, KEGG or MetaCyc, so a group may be only a fragment of its pathway.

- Dodecanoyl-ACP (n-C12:0ACP) + H+ + Phosphate → Acyl carrier protein + Dodecanoly-phosphate (n-C12:0) in the cytosol. Acyl-(acyl carrier protein):phosphate acyltransferase (C12:0), encoded by plsX.
- Dodecanoly-phosphate (n-C12:0) + Glycerol 3-phosphate → 1-dodecanoyl-sn-glycerol 3-phosphate + H+ + Phosphate in the cytosol. Acyl-phosphate:glycerol-3-phosphate acyltransferase (C12:0), encoded by plsY.
- 1-dodecanoyl-sn-glycerol 3-phosphate + Dodecanoyl-ACP (n-C12:0ACP) → Acyl carrier protein + 1,2-didodecanoyl-sn-glycerol 3-phosphate in the cytosol. 1-tetradecanoyl-sn-glycerol 3-phosphate O-acyltransferase (n-C12:0) (EC 2.3.1.51), no gene assigned.
- CTP + H+ + 1,2-didodecanoyl-sn-glycerol 3-phosphate → CDP-1,2-didodecanoylglycerol + Diphosphate in the cytosol. CDP-diacylglycerol synthetase (n-C12:0) (EC 2.7.7.41), encoded by AWM72_RS07460.
- CDP-1,2-didodecanoylglycerol + L-Serine → CMP + H+ + Phosphatidylserine (didodecanoyl, n-C12:0) in the cytosol. Phosphatidylserine syntase (n-C12:0) (EC 2.7.8.8), no gene assigned.
- H+ + Phosphatidylserine (didodecanoyl, n-C12:0) → CO2 + Phosphatidylethanolamine (didodecanoyl, n-C12:0) in the cytosol. Phosphatidylserine decarboxylase (n-C12:0) (EC 4.1.1.65), no gene assigned.
- H2O + 1,2-didodecanoyl-sn-glycerol 3-phosphate → 1,2-Diacyl-sn-glycerol (didodecanoyl, n-C12:0) + Phosphate in the cytosol. Phosphatidate phosphatase (n-C12:0), no gene assigned.
- 1,2-Diacyl-sn-glycerol (didodecanoyl, n-C12:0) + ATP → ADP + H+ + 1,2-didodecanoyl-sn-glycerol 3-phosphate in the cytosol. Diacylglycerol kinase (n-C12:0), encoded by WP_083272358.1.
- H+ + Myristoyl-ACP (n-C14:0ACP) + Phosphate → Acyl carrier protein + Tetradecanoyl-phosphate (n-C14:0) in the cytosol. Acyl-(acyl carrier protein):phosphate acyltransferase (C14:0), encoded by plsX.
- Glycerol 3-phosphate + Tetradecanoyl-phosphate (n-C14:0) → 1-tetradecanoyl-sn-glycerol 3-phosphate + H+ + Phosphate in the cytosol. Acyl-phosphate:glycerol-3-phosphate acyltransferase (C14:0), encoded by plsY.
- 1-tetradecanoyl-sn-glycerol 3-phosphate + Myristoyl-ACP (n-C14:0ACP) → Acyl carrier protein + 1,2-ditetradecanoyl-sn-glycerol 3-phosphate in the cytosol. 1-tetradecanoyl-sn-glycerol 3-phosphate O-acyltransferase (n-C14:0) (EC 2.3.1.51), no gene assigned.
- CTP + H+ + 1,2-ditetradecanoyl-sn-glycerol 3-phosphate → CDP-1,2-ditetradecanoylglycerol + Diphosphate in the cytosol. CDP-diacylglycerol synthetase (n-C14:0) (EC 2.7.7.41), encoded by AWM72_RS07460.
- CDP-1,2-ditetradecanoylglycerol + L-Serine → CMP + H+ + Phosphatidylserine (ditetradecanoyl, n-C14:0) in the cytosol. Phosphatidylserine syntase (n-C14:0), no gene assigned.
- H+ + Phosphatidylserine (ditetradecanoyl, n-C14:0) → CO2 + Phosphatidylethanolamine (ditetradecanoyl, n-C14:0) in the cytosol. Phosphatidylserine decarboxylase (n-C14:0), no gene assigned.
- H2O + 1,2-ditetradecanoyl-sn-glycerol 3-phosphate → 1,2-Diacyl-sn-glycerol (ditetradecanoyl, n-C14:0) + Phosphate in the cytosol. Phosphatidate phosphatase (n-C14:0), no gene assigned.
- 1,2-Diacyl-sn-glycerol (ditetradecanoyl, n-C14:0) + ATP → ADP + H+ + 1,2-ditetradecanoyl-sn-glycerol 3-phosphate in the cytosol. Diacylglycerol kinase (n-C14:0), encoded by WP_083272358.1.
- H+ + Phosphate + Cis-tetradec-7-enoyl-[acyl-carrier protein] (n-C14:1) → Acyl carrier protein + Tetradecanoyl-phosphate (n-C14:1) in the cytosol. Acyl-(acyl carrier protein):phosphate acyltransferase (C14:1), encoded by plsX.
- H2O + Tetradecanoyl-phosphate (n-C14:1) → 2 H+ + Phosphate + Tetradecenoate (n-C14:1) in the cytosol. Acylphosphatase (C14:1), no gene assigned.
- 2-Acyl-sn-glycero-3-phosphoethanolamine (n-C14:1) + ATP + Tetradecenoate (n-C14:1) → AMP + Phosphatidylethanolamine (ditetradec-7-enoyl, n-C14:1) + Diphosphate in the cytosol. 2-acyl-glycerophospho-ethanolamine acyltransferase (n-C14:1), no gene assigned.
- H+ + Palmitoyl-ACP (n-C16:0ACP) + Phosphate → Acyl carrier protein + Hexadecanoyl-phosphate (n-C16:0) in the cytosol. Acyl-(acyl carrier protein):phosphate acyltransferase (C16:0), encoded by plsX.
- Glycerol 3-phosphate + Hexadecanoyl-phosphate (n-C16:0) → 1-hexadecanoyl-sn-glycerol 3-phosphate + H+ + Phosphate in the cytosol. Acyl-phosphate:glycerol-3-phosphate acyltransferase (C16:0), encoded by plsY.
- 1-hexadecanoyl-sn-glycerol 3-phosphate + Palmitoyl-ACP (n-C16:0ACP) → Acyl carrier protein + 1,2-dihexadecanoyl-sn-glycerol 3-phosphate in the cytosol. 1-hexadecanoyl-sn-glycerol 3-phosphate O-acyltransferase (n-C16:0) (EC 2.3.1.51), no gene assigned.
- CTP + H+ + 1,2-dihexadecanoyl-sn-glycerol 3-phosphate → CDP-1,2-dihexadecanoylglycerol + Diphosphate in the cytosol. CDP-diacylglycerol synthetase (n-C16:0) (EC 2.7.7.41), encoded by AWM72_RS07460.
- CDP-1,2-dihexadecanoylglycerol + Myo-Inositol → CMP + H+ + Phosphatidyl 1D myo inositol in the cytosol. CDPPT160, no gene assigned.
- CDP-1,2-dihexadecanoylglycerol + Glycerol 3-phosphate → CMP + H+ + Phosphatidylglycerophosphate (dihexadecanoyl, n-C16:0) in the cytosol. Phosphatidylglycerol synthase (n-C16:0) (EC 2.7.8.5), no gene assigned.
- CDP-1,2-dihexadecanoylglycerol + L-Serine → CMP + H+ + Phosphatidylserine (dihexadecanoyl, n-C16:0) in the cytosol. Phosphatidylserine syntase (n-C16:0) (EC 2.7.8.8), no gene assigned.
- H+ + Phosphatidylserine (dihexadecanoyl, n-C16:0) → CO2 + Phosphatidylethanolamine (dihexadecanoyl, n-C16:0) in the cytosol. Phosphatidylserine decarboxylase (n-C16:0) (EC 4.1.1.65), no gene assigned.
- H+ + Cis-hexadec-9-enoyl-[acyl-carrier protein] (n-C16:1) + Phosphate → Acyl carrier protein + Hexadecanoyl-phosphate (n-C16:1) in the cytosol. Acyl-(acyl carrier protein):phosphate acyltransferase (C16:1), encoded by plsX.
- Glycerol 3-phosphate + Hexadecanoyl-phosphate (n-C16:1) → 1-hexadec-9-enoyl-sn-glycerol 3-phosphate + H+ + Phosphate in the cytosol. Acyl-phosphate:glycerol-3-phosphate acyltransferase (C16:1), encoded by plsY.
- 1-hexadec-9-enoyl-sn-glycerol 3-phosphate + Cis-hexadec-9-enoyl-[acyl-carrier protein] (n-C16:1) → Acyl carrier protein + 1,2-dihexadec-9-enoyl-sn-glycerol 3-phosphate in the cytosol. 1-hexadec-7-enoyl-sn-glycerol 3-phosphate O-acyltransferase (n-C16:1) (EC 2.3.1.51), no gene assigned.
- H+ + Octadecanoyl-ACP (n-C18:0ACP) + Phosphate → Acyl carrier protein + Octadecanoyl-phosphate (n-C18:0) in the cytosol. Acyl-(acyl carrier protein):phosphate acyltransferase (C18:0), encoded by plsX.
- Glycerol 3-phosphate + Octadecanoyl-phosphate (n-C18:0) → 1-octadecanoyl-sn-glycerol 3-phosphate + H+ + Phosphate in the cytosol. Acyl-phosphate:glycerol-3-phosphate acyltransferase (C18:0), encoded by plsY.
- 1-octadecanoyl-sn-glycerol 3-phosphate + Octadecanoyl-ACP (n-C18:0ACP) → Acyl carrier protein + 1,2-dioctadecanoyl-sn-glycerol 3-phosphate in the cytosol. 1-octadecanoyl-sn-glycerol 3-phosphate O-acyltransferase (n-C18:0) (EC 2.3.1.51), no gene assigned.
- CTP + H+ + 1,2-dioctadecanoyl-sn-glycerol 3-phosphate → CDP-1,2-dioctadecanoylglycerol + Diphosphate in the cytosol. CDP-diacylglycerol synthetase (n-C18:0) (EC 2.7.7.41), encoded by AWM72_RS07460.
- CDP-1,2-dioctadecanoylglycerol + L-Serine → CMP + H+ + Phosphatidylserine (dioctadecanoyl, n-C18:0) in the cytosol. Phosphatidylserine syntase (n-C18:0) (EC 2.7.8.8), no gene assigned.
- H+ + Phosphatidylserine (dioctadecanoyl, n-C18:0) → CO2 + Phosphatidylethanolamine (dioctadecanoyl, n-C18:0) in the cytosol. Phosphatidylserine decarboxylase (n-C18:0) (EC 4.1.1.65), no gene assigned.
- H2O + 1,2-dioctadecanoyl-sn-glycerol 3-phosphate → 1,2-Diacyl-sn-glycerol (dioctadecanoyl, n-C18:0) + Phosphate in the cytosol. Phosphatidate phosphatase (n-C18:0), no gene assigned.
- 1,2-Diacyl-sn-glycerol (dioctadecanoyl, n-C18:0) + ATP → ADP + H+ + 1,2-dioctadecanoyl-sn-glycerol 3-phosphate in the cytosol. Diacylglycerol kinase (n-C18:0), encoded by WP_083272358.1.
- H+ + Cis-octadec-11-enoyl-[acyl-carrier protein] (n-C18:1) + Phosphate → Acyl carrier protein + Octadecanoyl-phosphate (n-C18:1) in the cytosol. Acyl-(acyl carrier protein):phosphate acyltransferase (C18:1), encoded by plsX.
- Glycerol 3-phosphate + Octadecanoyl-phosphate (n-C18:1) → 1-octadec-11-enoyl-sn-glycerol 3-phosphate + H+ + Phosphate in the cytosol. Acyl-phosphate:glycerol-3-phosphate acyltransferase (C18:1), encoded by plsY.
- 1-octadec-11-enoyl-sn-glycerol 3-phosphate + Cis-octadec-11-enoyl-[acyl-carrier protein] (n-C18:1) → Acyl carrier protein + 1,2-dioctadec-11-enoyl-sn-glycerol 3-phosphate in the cytosol. 1-octadec-7-enoyl-sn-glycerol 3-phosphate O-acyltransferase (n-C18:1) (EC 2.3.1.51), no gene assigned.
- CTP + H+ + 1,2-dioctadec-11-enoyl-sn-glycerol 3-phosphate → CDP-1,2-dioctadec-11-enoylglycerol + Diphosphate in the cytosol. CDP-diacylglycerol synthetase (n-C18:1) (EC 2.7.7.41), encoded by AWM72_RS07460.
- CDP-1,2-dioctadec-11-enoylglycerol + Glycerol 3-phosphate → CMP + H+ + Phosphatidylglycerophosphate (dioctadec-11-enoyl, n-C18:1) in the cytosol. Phosphatidylglycerol synthase (n-C18:1) (EC 2.7.8.5), no gene assigned.
- H2O + 1,2-dioctadec-11-enoyl-sn-glycerol 3-phosphate → 1,2-Diacyl-sn-glycerol (dioctadec-11-enoyl, n-C18:1) + Phosphate in the cytosol. Phosphatidate phosphatase (n-C18:1), no gene assigned.
- 1,2-Diacyl-sn-glycerol (dioctadec-11-enoyl, n-C18:1) + ATP → ADP + H+ + 1,2-dioctadec-11-enoyl-sn-glycerol 3-phosphate in the cytosol. Diacylglycerol kinase (n-C18:1), encoded by WP_083272358.1.
- Acetol + H+ + Nicotinamide adenine dinucleotide - reduced → (R)-Propane-1,2-diol + Nicotinamide adenine dinucleotide in the cytosol. Aldose reductase (acetol), encoded by AWM72_RS00185.
- 1,2-Diacyl-sn-glycerol (dihexadecanoyl, n-C16:0) + ATP → ADP + H+ + 1,2-dihexadecanoyl-sn-glycerol 3-phosphate in the cytosol. Diacylglycerol kinase (n-C16:0) (EC 2.7.1.107), encoded by WP_083272358.1.
- 1,2-Diacyl-sn-glycerol (dihexadec-9-enoyl, n-C16:1) + ATP → ADP + H+ + 1,2-dihexadec-9-enoyl-sn-glycerol 3-phosphate in the cytosol. Diacylglycerol kinase (n-C16:1), encoded by WP_083272358.1.
- 2-dodecanoyl-sn-glycerol 3-phosphate + H2O → Dodecanoate (n-C12:0) + Glycerol 3-phosphate + 2 H+ in the cytosol. Lysophospholipase L2 (2-acylglycerophosphotidate, n-C12:0) (EC 3.1.1.5), no gene assigned.
- Dodecanoyl-ACP (n-C12:0ACP) + Glycerol 3-phosphate → 1-dodecanoyl-sn-glycerol 3-phosphate + Acyl carrier protein in the cytosol. Glycerol-3-phosphate acyltransferase (C12:0) (EC 2.3.1.15), encoded by plsX.
- Glycerol 3-phosphate + Myristoyl-ACP (n-C14:0ACP) → 1-tetradecanoyl-sn-glycerol 3-phosphate + Acyl carrier protein in the cytosol. Glycerol-3-phosphate acyltransferase (C14:0) (EC 2.3.1.15), encoded by plsX.
- Glycerol 3-phosphate + Palmitoyl-ACP (n-C16:0ACP) → 1-hexadecanoyl-sn-glycerol 3-phosphate + Acyl carrier protein in the cytosol. Glycerol-3-phosphate acyltransferase (C16:0) (EC 2.3.1.15), encoded by plsX or plsY.
- Glycerol 3-phosphate + Cis-hexadec-9-enoyl-[acyl-carrier protein] (n-C16:1) → 1-hexadec-9-enoyl-sn-glycerol 3-phosphate + Acyl carrier protein in the cytosol. Glycerol-3-phosphate acyltransferase (C16:1) (EC 2.3.1.15), encoded by plsX or plsY.
- Glycerol 3-phosphate + Octadecanoyl-ACP (n-C18:0ACP) → 1-octadecanoyl-sn-glycerol 3-phosphate + Acyl carrier protein in the cytosol. Glycerol-3-phosphate acyltransferase (C18:0) (EC 2.3.1.15), encoded by plsX or plsY.
- Glycerol 3-phosphate + Cis-octadec-11-enoyl-[acyl-carrier protein] (n-C18:1) → 1-octadec-11-enoyl-sn-glycerol 3-phosphate + Acyl carrier protein in the cytosol. Glycerol-3-phosphate acyltransferase (C18:1) (EC 2.3.1.15), encoded by plsX or plsY.
- Glycerol 3-phosphate + Nicotinamide adenine dinucleotide ⇌ Dihydroxyacetone phosphate + H+ + Nicotinamide adenine dinucleotide - reduced in the cytosol. Glycerol-3-phosphate dehydrogenase (NAD) (EC 1.1.1.94), encoded by AWM72_RS05760.
- Glycerol 3-phosphate + Menaquinone 7 → Dihydroxyacetone phosphate + Menaquinol 7 in the cytosol. Glycerol 3 phosphate dehydrogenase  menaquinone 7, encoded by glpO.
- 2-tetradecanoyl-sn-glycerol 3-phosphate + H2O → Glycerol 3-phosphate + 2 H+ + Tetradecanoate (n-C14:0) in the cytosol. Lysophospholipase L2 (2-acylglycerophosphotidate, n-C14:0) (EC 3.1.1.5), no gene assigned.
- 2-hexadec-9-enoyl-sn-glycerol 3-phosphate + H2O → Glycerol 3-phosphate + 2 H+ + Hexadecenoate (n-C16:1) in the cytosol. Lysophospholipase L2 (2-acylglycerophosphotidate, n-C16:1), no gene assigned.
- 2-octadecanoyl-sn-glycerol 3-phosphate + H2O → Glycerol 3-phosphate + 2 H+ + Octadecanoate (n-C18:0) in the cytosol. Lysophospholipase L2 (2-acylglycerophosphotidate, n-C18:0) (EC 3.1.1.5), no gene assigned.
- 2-octadec-11-enoyl-sn-glycerol 3-phosphate + H2O → Glycerol 3-phosphate + 2 H+ + Octadecenoate (n-C18:1) in the cytosol. Lysophospholipase L2 (2-acylglycerophosphotidate, n-C18:1), no gene assigned.
- 2-Acyl-sn-glycero-3-phosphoethanolamine (n-C18:1) + ATP + Octadecenoate (n-C18:1) → AMP + Phosphatidylethanolamine (dioctadec-11-enoyl, n-C18:1) + Diphosphate in the cytosol. 2-acyl-glycerophospho-ethanolamine acyltransferase (n-C18:1), no gene assigned.
- 2-Acyl-sn-glycero-3-phosphoethanolamine (n-C12:0) + H2O → Dodecanoate (n-C12:0) + Sn-Glycero-3-phosphoethanolamine + H+ in the cytosol. Lysophospholipase L2 (2-acylglycerophosphoethanolamine, n-C12:0), no gene assigned.
- Sn-Glycero-3-phosphoethanolamine + H2O → Ethanolamine + Glycerol 3-phosphate + H+ in the cytosol. Glycerophosphodiester phosphodiesterase (Glycerophosphoethanolamine) (EC 3.1.4.46), encoded by AWM72_RS00640.
- 2-Acyl-sn-glycero-3-phosphoethanolamine (n-C14:0) + H2O → Sn-Glycero-3-phosphoethanolamine + H+ + Tetradecanoate (n-C14:0) in the cytosol. Lysophospholipase L2 (2-acylglycerophosphoethanolamine, n-C14:0), no gene assigned.
- 2-Acyl-sn-glycero-3-phosphoethanolamine (n-C16:0) + H2O → Sn-Glycero-3-phosphoethanolamine + H+ + Hexadecanoate (n-C16:0) in the cytosol. Lysophospholipase L2 (2-acylglycerophosphoethanolamine, n-C16:0) (EC 3.1.1.5), encoded by AWM72_RS00605.
- 2-Acyl-sn-glycero-3-phosphoethanolamine (n-C18:0) + H2O → Sn-Glycero-3-phosphoethanolamine + H+ + Octadecanoate (n-C18:0) in the cytosol. Lysophospholipase L2 (2-acylglycerophosphoethanolamine, n-C18:0) (EC 3.1.1.5), encoded by AWM72_RS00605.
- 2-Acyl-sn-glycero-3-phosphoglycerol (n-C16:0) + H2O → Glycerophosphoglycerol + H+ + Hexadecanoate (n-C16:0) in the cytosol. Lysophospholipase L2 (2-acylglycerophosphoglycerol, n-C16:0), no gene assigned.
- Glycerophosphoglycerol + H2O → Glycerol + Glycerol 3-phosphate + H+ in the cytosol. Glycerophosphodiester phosphodiesterase (Glycerophosphoglycerol) (EC 3.1.4.46), encoded by AWM72_RS00640.
- 2-Acyl-sn-glycero-3-phosphoglycerol (n-C18:1) + H2O → Glycerophosphoglycerol + H+ + Octadecenoate (n-C18:1) in the cytosol. Lysophospholipase L2 (2-acylglycerophosphoglycerol, n-C18:1), no gene assigned.
- H2O + 1,2-dihexadec-9-enoyl-sn-glycerol 3-phosphate → 1,2-Diacyl-sn-glycerol (dihexadec-9-enoyl, n-C16:1) + Phosphate in the periplasm. Phosphatidate phosphatase (periplasmic, n-C16:1), no gene assigned.
- H2O + Phosphatidylglycerophosphate (dihexadecanoyl, n-C16:0) → Phosphatidylglycerol (dihexadecanoyl, n-C16:0) + Phosphate in the periplasm. Phosphatidylglycerol phosphate phosphatase (periplasm, n-C16:0) (EC 3.1.3.27), no gene assigned.
- H2O + Phosphatidylglycerol (dihexadecanoyl, n-C16:0) → 2-Acyl-sn-glycero-3-phosphoglycerol (n-C16:0) + H+ + Hexadecanoate (n-C16:0) in the periplasm. Phospholipase A1 (phosphatidylglycerol, n-C16:0) (periplasm), no gene assigned.
- H2O + Phosphatidylglycerophosphate (dioctadec-11-enoyl, n-C18:1) → Phosphatidylglycerol (dioctadec-11-enoyl, n-C18:1) + Phosphate in the periplasm. Phosphatidylglycerol phosphate phosphatase (periplasm, n-C18:1) (EC 3.1.3.27), no gene assigned.
- H2O + Phosphatidylglycerol (dioctadec-11-enoyl, n-C18:1) → 2-Acyl-sn-glycero-3-phosphoglycerol (n-C18:1) + H+ + Octadecenoate (n-C18:1) in the periplasm. Phospholipase A1 (phosphatidylglycerol, n-C18:1) (periplasm), no gene assigned.
- H2O + 1,2-didodecanoyl-sn-glycerol 3-phosphate → 2-dodecanoyl-sn-glycerol 3-phosphate + Dodecanoate (n-C12:0) in the periplasm. Phospholipase A1 (phosphatidate, n-C12:0) (periplasm) (EC 3.1.1.32), no gene assigned.
- H2O + 1,2-ditetradecanoyl-sn-glycerol 3-phosphate → 2-tetradecanoyl-sn-glycerol 3-phosphate + Tetradecanoate (n-C14:0) in the periplasm. Phospholipase A1 (phosphatidate, n-C14:0) (periplasm) (EC 3.1.1.32), no gene assigned.
- H2O + 1,2-dihexadec-9-enoyl-sn-glycerol 3-phosphate → 2-hexadec-9-enoyl-sn-glycerol 3-phosphate + Hexadecenoate (n-C16:1) in the periplasm. Phospholipase A1 (phosphatidate, n-C16:1) (periplasm), no gene assigned.
- H2O + 1,2-dioctadecanoyl-sn-glycerol 3-phosphate → 2-octadecanoyl-sn-glycerol 3-phosphate + Octadecanoate (n-C18:0) in the periplasm. Phospholipase A1 (phosphatidate, n-C18:0) (periplasm) (EC 3.1.1.32), no gene assigned.
- H2O + 1,2-dioctadec-11-enoyl-sn-glycerol 3-phosphate → 2-octadec-11-enoyl-sn-glycerol 3-phosphate + Octadecenoate (n-C18:1) in the periplasm. Phospholipase A1 (phosphatidate, n-C18:1) (periplasm), no gene assigned.
- H2O + Phosphatidylethanolamine (didodecanoyl, n-C12:0) → 2-Acyl-sn-glycero-3-phosphoethanolamine (n-C12:0) + Dodecanoate (n-C12:0) + H+ in the periplasm. Phospholipase A1 (phosphatidylethanolamine, n-C12:0) (periplasm), no gene assigned.
- H2O + Phosphatidylethanolamine (ditetradecanoyl, n-C14:0) → 2-Acyl-sn-glycero-3-phosphoethanolamine (n-C14:0) + H+ + Tetradecanoate (n-C14:0) in the periplasm. Phospholipase A1 (phosphatidylethanolamine, n-C14:0) (periplasm), no gene assigned.
- H2O + Phosphatidylethanolamine (ditetradec-7-enoyl, n-C14:1) → 2-Acyl-sn-glycero-3-phosphoethanolamine (n-C14:1) + H+ + Tetradecenoate (n-C14:1) in the periplasm. Phospholipase A1 (phosphatidylethanolamine, n-C14:1) (periplasm), no gene assigned.
- H2O + Phosphatidylethanolamine (dihexadecanoyl, n-C16:0) → 2-Acyl-sn-glycero-3-phosphoethanolamine (n-C16:0) + H+ + Hexadecanoate (n-C16:0) in the periplasm. Phospholipase A1 (phosphatidylethanolamine, n-C16:0) (periplasm) (EC 3.1.1.32), no gene assigned.
- H2O + Phosphatidylethanolamine (dioctadecanoyl, n-C18:0) → 2-Acyl-sn-glycero-3-phosphoethanolamine (n-C18:0) + H+ + Octadecanoate (n-C18:0) in the periplasm. Phospholipase A1 (phosphatidylethanolamine, n-C18:0) (periplasm) (EC 3.1.1.32), no gene assigned.
- H2O + Phosphatidylethanolamine (dioctadec-11-enoyl, n-C18:1) → 2-Acyl-sn-glycero-3-phosphoethanolamine (n-C18:1) + H+ + Octadecenoate (n-C18:1) in the periplasm. Phospholipase A1 (phosphatidylethanolamine, n-C18:1) (periplasm), no gene assigned.
- 1,2-Diacyl-sn-glycerol (ditetradec-7-enoyl, n-C14:1) + ATP → ADP + H+ + 1,2-ditetradec-7-enoyl-sn-glycerol 3-phosphate in the cytosol. Diacylglycerol kinase (n-C14:1), encoded by WP_083272358.1.
- H2O + 1,2-ditetradec-7-enoyl-sn-glycerol 3-phosphate → 1,2-Diacyl-sn-glycerol (ditetradec-7-enoyl, n-C14:1) + Phosphate in the cytosol. Phosphatidate phosphatase (n-C14:1), no gene assigned.

Genes: plsX, AWM72_RS00185, plsY, WP_083272358.1, AWM72_RS07460, AWM72_RS05760, glpO, AWM72_RS00640, AWM72_RS00605

Subsystem: Glycerophospholipid metabolism